# Carbon fixation pathways in prokaryotes - Pedobacter sp. KBS0701
KEGG pathway pek00720
Organism: Pedobacter sp. KBS0701 (Prokaryotes > Bacteria > Bacteroidota > Pedobacter)
Derived from the reference map by orthology, which does not show that the pathway is active here.
Class: Metabolism > Energy metabolism

Phosphate acetyltransferase-acetate kinase pathway, acetyl-CoA => acetate (module M00579, complete in this genome)
1. Acetyl-CoA <=> Acetyl phosphate. Acetyl-CoA + Orthophosphate <=> CoA + Acetyl phosphate (R00230, EC 2.3.1.8). Catalysed by phosphate acetyltransferase: FFJ24_009365.
2. Acetyl phosphate <=> Acetate. ATP + Acetate <=> ADP + Acetyl phosphate (R00315, EC 2.7.2.1). Catalysed by acetate kinase: FFJ24_009360.

Reductive citrate cycle (Arnon-Buchanan cycle) (module M00173, partly present)
1. Acetyl-CoA => Pyruvate. Reaction R01196 or R10866. No gene is listed for this step.
2. Pyruvate => Phosphoenolpyruvate. Reaction R00199 or R00206. No gene is listed for this step.
3. Phosphoenolpyruvate => Oxaloacetate. Orthophosphate + Oxaloacetate <=> H2O + Phosphoenolpyruvate + CO2 (R00345, EC 4.1.1.31). Catalysed by phosphoenolpyruvate carboxylase: FFJ24_022070.
4. Oxaloacetate => (S)-Malate. (S)-Malate + NAD+ <=> Oxaloacetate + NADH + H+ (R00342, EC 1.1.1.37). Catalysed by malate dehydrogenase: FFJ24_002620.
5. (S)-Malate <=> Fumarate. (S)-Malate <=> Fumarate + H2O (R01082, EC 4.2.1.2). Catalysed by fumarate hydratase, class II: fumC (FFJ24_004670), fumC (FFJ24_024440).
6. Fumarate <=> Succinate. Quinone + Succinate <=> Hydroquinone + Fumarate (R02164, EC 1.3.5.1). Catalysed by succinate dehydrogenase flavoprotein subunit: FFJ24_004695, FFJ24_023705; succinate dehydrogenase iron-sulfur subunit: FFJ24_004700, FFJ24_023710; succinate dehydrogenase cytochrome b subunit: FFJ24_004690, FFJ24_023700.
7. Succinate => Succinyl-CoA. ATP + Succinate + CoA <=> ADP + Orthophosphate + Succinyl-CoA (R00405, EC 6.2.1.5). Catalysed by succinyl-CoA synthetase alpha subunit: sucD (FFJ24_015980); succinyl-CoA synthetase beta subunit: sucC (FFJ24_004230).
8. Succinyl-CoA => 2-Oxoglutarate. Reaction R01197. No gene is listed for this step.
9. 2-Oxoglutarate => Isocitrate. Isocitrate + NADP+ <=> 2-Oxoglutarate + CO2 + NADPH + H+ (R00267, EC 1.1.1.42). Catalysed by isocitrate dehydrogenase: FFJ24_001960.
10. Isocitrate => cis-Aconitate. Isocitrate <=> cis-Aconitate + H2O (R01900, EC 4.2.1.3). Catalysed by aconitate hydratase: FFJ24_017150; aconitate hydratase 2 / 2-methylisocitrate dehydratase: FFJ24_017145.
11. cis-Aconitate => Citrate. Citrate <=> cis-Aconitate + H2O (R01325, EC 4.2.1.3). Catalysed by aconitate hydratase: FFJ24_017150; aconitate hydratase 2 / 2-methylisocitrate dehydratase: FFJ24_017145.
12. Citrate => (3S)-Citryl-CoA. Reaction R01322. No gene is listed for this step.
13. (3S)-Citryl-CoA => Oxaloacetate + Acetyl-CoA. Reaction R00354. No gene is listed for this step.

Further reactions
  Acetyl-CoA => Malonyl-CoA. ATP + Acetyl-CoA + HCO3- <=> ADP + Orthophosphate + Malonyl-CoA (R00742, EC 6.4.1.2). Catalysed by acetyl-CoA carboxylase, biotin carboxylase subunit: accC (FFJ24_001825), accC (FFJ24_018815); acetyl-CoA carboxylase carboxyl transferase subunit alpha: FFJ24_025270; acetyl-CoA carboxylase carboxyl transferase subunit beta: FFJ24_013640; acetyl-CoA carboxylase biotin carboxyl carrier protein: accB (FFJ24_018810).
  (S)-Methylmalonyl-CoA => (R)-Methylmalonyl-CoA. (R)-Methylmalonyl-CoA <=> (S)-Methylmalonyl-CoA (R02765, EC 5.1.99.1). Catalysed by methylmalonyl-CoA/ethylmalonyl-CoA epimerase: mce (FFJ24_011795).
  (R)-Methylmalonyl-CoA <=> Succinyl-CoA (R00833, EC 5.4.99.2). Catalysed by methylmalonyl-CoA mutase, N-terminal domain: FFJ24_025895; methylmalonyl-CoA mutase, C-terminal domain: FFJ24_023170.
  Acetoacetyl-CoA => Acetyl-CoA. 2 Acetyl-CoA <=> CoA + Acetoacetyl-CoA (R00238, EC 2.3.1.9). Catalysed by acetyl-CoA C-acetyltransferase: FFJ24_012200.
  10-Formyltetrahydrofolate => 5,10-Methenyltetrahydrofolate. 5,10-Methenyltetrahydrofolate + H2O <=> 10-Formyltetrahydrofolate + H+ (R01655, EC 3.5.4.9). Catalysed by methylenetetrahydrofolate dehydrogenase (NADP+) / methenyltetrahydrofolate cyclohydrolase: FFJ24_011435.
  5,10-Methenyltetrahydrofolate => 5,10-Methylenetetrahydrofolate. 5,10-Methylenetetrahydrofolate + NADP+ <=> 5,10-Methenyltetrahydrofolate + NADPH (R01220, EC 1.5.1.5). Catalysed by methylenetetrahydrofolate dehydrogenase (NADP+) / methenyltetrahydrofolate cyclohydrolase: FFJ24_011435.
  5,10-Methylenetetrahydrofolate => 5-Methyltetrahydrofolate. 5-Methyltetrahydrofolate + NAD+ <=> 5,10-Methylenetetrahydrofolate + NADH + H+ (R07168, EC 1.5.1.54). Catalysed by methylenetetrahydrofolate reductase (NADH): metF (FFJ24_024045).
  Acetate => Acetyl-CoA. ATP + Acetate + CoA <=> AMP + Diphosphate + Acetyl-CoA (R00235, EC 6.2.1.1). Catalysed by acetyl-CoA synthetase: acs (FFJ24_017085).

Modules complete in this genome
  Phosphate acetyltransferase-acetate kinase pathway, acetyl-CoA => acetate (M00579)
